L-kynurenine degradation in Ptilorrhoa leucosticta

Class: Amino-acid degradation. Proteins placed by automatic annotation (unreviewed entries).

Sub-pathway: kynurenate from L-kynurenine
Step 1 of 2: kynurenine--oxoglutarate transaminase (EC 2.6.1.7); cysteine-S-conjugate beta-lyase (EC 4.4.1.13); kynurenine--glyoxylate transaminase (EC 2.6.1.63). Genes: Kyat3 (PTILEU_R03062, A0A7K8LUM5)
  L-kynurenine + 2-oxoglutarate = kynurenate + L-glutamate + H2O [RHEA:65560]
  an S-substituted L-cysteine + H2O = a thiol + pyruvate + NH4(+) [RHEA:18121]
  L-kynurenine + glyoxylate = kynurenate + glycine + H2O [RHEA:65896]
  3-hydroxy-L-kynurenine + glyoxylate = xanthurenate + glycine + H2O [RHEA:65900]
